One subsystem of 2341083.3 (emmamglass/ProbioticsAndWomensHealth), a genome-scale metabolic model of Mycobacterium innocens: 9 reactions and 19 genes.
The model file names no subsystems; reactions are grouped by the subsystem or pathway that their identifiers have in BiGG, VMH, KEGG or MetaCyc, so a group may be only a fragment of its pathway.
Gene identifiers with a prefix, such as nov:TQ38_027075, appear to be sequence matches in KEGG and can belong to other species.

1. (S,S)-Butane-2,3-diol:NAD+ oxidoreductase, EC 1.1.1.76
   (S,S)-2,3-Butanediol + NAD <=> NADH + H+ + ACTN  (cytosol)
   Genes: nov:TQ38_027075 or mtim:DIR46_04435 or pset:THL1_4406 or mpq:ABA45_15125 or mmv:MYCMA_0368 or mmae:MMARE11_25110 or sphd:HY78_08930 or sphr:BSY17_3782

2. Acetoin:NAD+ oxidoreductase, EC 1.1.1.-, 1.1.1.304, 1.1.1.5
   ACTN + NAD <=> DTYL + NADH + H+  (cytosol)
   Genes: nov:TQ38_027075 or mtim:DIR46_04435 or pset:THL1_4406 or mpq:ABA45_15125 or mmv:MYCMA_0368 or mmae:MMARE11_25110 or sphd:HY78_08930 or sphr:BSY17_3782

3. (R)-Acetoin:NAD+ oxidoreductase, EC 1.1.1.303
   (-)-acetoin + NAD <=> NADH + H+ + DTYL  (cytosol)
   Genes: mmv:MYCMA_0368 or mhyd:GTQ55_06805 or magq:MGMAQ_3692

4. (R,R)-Butane-2,3-diol:NAD+ oxidoreductase, EC 1.1.1.4
   BDOH + NAD <=> NADH + H+ + ACTN  (cytosol)
   Genes: mmv:MYCMA_0368 or mhyd:GTQ55_06805 or magq:MGMAQ_3692

5. RXN-8889, EC 2.8.3.-
   4-Hydroxybutanoate + Acetyl-CoA <=> 4-Hydroxybutyryl-CoA + Acetate  (cytosol)
   Genes: arf:AR1Y2_2846 or dalk:DSCA_49810 or dal:Dalk_4382

6. (E)-Glutaconate CoA-transferase, EC 2.8.3.12
   (S)-2-Hydroxyglutarate + Acetyl-CoA <=> 2-Hydroxyglutaryl-CoA + Acetate  (cytosol)
   Genes: mkn:MKAN_11940 or sok:D0B54_05290

7. butanal dehydrogenase, EC 1.2.1.10, 1.2.1.57, 1.2.1.87
   Butanal + NAD + CoA <=> NADH + H+ + Butyryl-CoA  (cytosol)
   Genes: mkn:MKAN_11840 or mkn:MKAN_22935

8. Butanoyl-Coa:Phosphate Butanoyltransferase, EC 2.3.1.19
   Phosphate + Butyryl-CoA <=> Butanoylphosphate + CoA  (cytosol)
   Genes: gem:GM21_1110

9. (R)-Malate:NAD+ oxidoreductase (decarboxylating), EC 1.1.1.83
   D-Malate + NAD <=> NADH + CO2 + Pyruvate  (cytosol)
   Genes: mkn:MKAN_11460

Genes: nov:TQ38_027075, mtim:DIR46_04435, pset:THL1_4406, mpq:ABA45_15125, mmv:MYCMA_0368, mmae:MMARE11_25110, sphd:HY78_08930, sphr:BSY17_3782, arf:AR1Y2_2846, dalk:DSCA_49810, dal:Dalk_4382, mkn:MKAN_11840, mkn:MKAN_22935, mkn:MKAN_11460, gem:GM21_1110, mkn:MKAN_11940, sok:D0B54_05290, mhyd:GTQ55_06805, magq:MGMAQ_3692

Subsystem: Butanoate metabolism